A KEGG organism pathway
Organism: Eleginops maclovinus (Patagonian blennie) (Eukaryotes > Animals > Fishes > other Teleostei)
The steps and any description are KEGG's general ones. This genome's genes are matched to them by orthology.

[Interactions and regulation (reference wiring, genes placed by orthology)]
csnk1e/134878236 [CSNK1E] phosphorylates per2/134880574 [PER2].
per2/134880574 [PER2] activates the complex of csnk1e/134878236 [CSNK1E] + per2/134880574 [PER2].
The complex of csnk1e/134878236 [CSNK1E] + per2/134880574 [PER2] changes state to the complex of csnk1e/134878236 [CSNK1E] + per2/134880574 [PER2].
The complex of csnk1e/134878236 [CSNK1E] + per2/134880574 [PER2] changes state to the complex of csnk1e/134878236 [CSNK1E] + per2/134880574 [PER2].
The complex of csnk1e/134878236 [CSNK1E] + per2/134880574 [PER2] inhibits the complex of bmal1a/134879087 [ARNTL] + clocka/134864825 [CLOCK].
The complex of bmal1a/134879087 [ARNTL] + clocka/134864825 [CLOCK] induces expression of per2/134880574 [PER2] and dbpb group (dbpb, hlfb, hlfa, 134874814 [HLF]).
dbpb group induces expression of clocka/134864825 [CLOCK] and bmal1a/134879087 [ARNTL].
The complex of lsm12b + atxn2/atxn2l/134870995 [ATXN2] indirectly activates per2/134880574 [PER2].

[Genes]
134864825: circadian locomoter output cycles protein kaput-like isoform X1 [K02223; EC 2.3.1.48]
clocka (134869282): circadian locomoter output cycles protein kaput isoform X1 [K02223; EC 2.3.1.48]
bmal1a (134876253): basic helix-loop-helix ARNT like 1a isoform X1 [K02296]
134879087: basic helix-loop-helix ARNT-like protein 1 isoform X1 [K02296]
per2 (134866405): period circadian protein 2 [K02633]
134880574: period circadian protein 2 [K02633]
gsk3ba (134866892): glycogen synthase kinase-3 beta isoform X1 [K03083; EC 2.7.11.26]
csnk1e (134871312): LOW QUALITY PROTEIN: casein kinase I [K08960; EC 2.7.11.1]
134878236: casein kinase I [K08960; EC 2.7.11.1]
dbpb (134861895): D site albumin promoter binding protein b isoform X1 [K09057]
hlfb (134871082): HLF transcription factor, PAR bZIP family member b [K09057]
134874814: LOW QUALITY PROTEIN: hepatic leukemia factor-like [K09057]
hlfa (134877887): HLF transcription factor, PAR bZIP family member a [K09057]
134870995: ataxin-2 [K23625]
atxn2 (134873991): ataxin-2 [K23625]
atxn2l (134878638): ataxin-2 [K23625]
lsm12b (134871331): protein LSM12 [K23643]

The pathway described above: Circadian rhythm - fly - Eleginops maclovinus (Patagonian blennie)
KEGG pathway emac04711
Class: Organismal Systems > Environmental adaptation
